Glutathione metabolism in Mucilaginibacter terrenus

Class: Sulfur metabolism. Proteins placed by automatic annotation (unreviewed entries).

Member: gamma-glutamyltransferase (EC 2.3.2.2); glutathione gamma-glutamate hydrolase (EC 3.4.19.13). Genes: ggt (DYU05_10195, A0A3E2NYK4)
  an N-terminal (5-L-glutamyl)-[peptide] + an alpha-amino acid = 5-L-glutamyl amino acid + an N-terminal L-alpha-aminoacyl-[peptide] [RHEA:23904]
  an S-substituted glutathione + H2O = an S-substituted L-cysteinylglycine + L-glutamate [RHEA:59468]
  glutathione + H2O = L-cysteinylglycine + L-glutamate [RHEA:28807]
